Phosphatidylinositol phosphate biosynthesis in Herbihabitans rhizosphaerae

Class: Phospholipid metabolism. Proteins placed by automatic annotation (unreviewed entries).

Member. Genes: EV193_109168 (A0A4Q7KHK4)
  1,2-di-(9Z-octadecenoyl)-sn-glycero-3-cytidine-5'-diphosphate + 1D-myo-inositol 3-phosphate = 1,2-di-(9Z-octadecenoyl)-sn-glycero-3-phospho-(1D-myo-inositol-3-phosphate) + CMP + H(+) [RHEA:61216]
  a CDP-1,2-diacyl-sn-glycerol + 1D-myo-inositol 3-phosphate = a 1,2-diacyl-sn-glycero-3-phospho-(1D-myo-inositol-3-phosphate) + CMP + H(+) [RHEA:60504]
